AGORA2 Klebsiella pneumoniae ERR2221372, a genome-scale metabolic model of Klebsiella pneumoniae ERR2221372: subsystems with one or two reactions
Reactions are grouped by the subsystem they have in other AGORA2 strains.

1. Salicylate hydroxylase (EC 1.14.13.1)
   1-Hydroxy-2-naphthoate + 2 H+ + NADH + O2 => 1,2-Naphthalenediol + CO2 + H2O + NAD+  (cytoplasm)
   Genes: ERR2221372.contigs.RAST.CDS.4998
2. salicylate,NADH:oxygen oxidoreductase (1-hydroxylating, decarboxylating), EC 1.14.13.1
   H+ + NADH + O2 + Salicylic acid, o-Hydroxybenzoic acid => Catechol + CO2 + H2O + NAD+  (cytoplasm)
   Genes: ERR2221372.contigs.RAST.CDS.4998
Subsystem: Polycyclic aromatic hydrocarbon degradation

1. 3-Hydroxypropionyl-CoA hydro-lyase
   3-hydroxypropanoyl-CoA(4-) <=> H2O + acryloyl-CoA(4-)  (cytoplasm)
   Genes: ERR2221372.contigs.RAST.CDS.3511 or ERR2221372.contigs.RAST.CDS.297
Subsystem: Carbon fixation pathways in prokaryotes

1. 4-Nitrophenyl phosphate phosphohydrolase, EC 3.1.3.1, 3.1.3.2, 3.1.3.41
   4-nitrophenyl phosphate(2-) + H2O => H+ + phosphate + 4-Hydroxynitrobenzene, p-Nitrophenol  (cytoplasm)
   Genes: ERR2221372.contigs.RAST.CDS.1452
2. Acylamide aminohydrolase, EC 3.5.1.4
   Benzamide + H2O => benzoate + Ammonium  (cytoplasm)
   Genes: ERR2221372.contigs.RAST.CDS.946 or ERR2221372.contigs.RAST.CDS.1553
Subsystem: Aminobenzoate degradation

1. 2 aminoethylphosphonate pyruvate transaminase, EC 2.6.1.37
   (2-Aminoethyl)phosphonate + Pyruvate => L-alanine + Phosphonoacetaldehyde  (cytoplasm)
   Genes: ERR2221372.contigs.RAST.CDS.396
Subsystem: Phosphonate and phosphinate metabolism

1. Benzamide diffusion extracellular to periplasm
   Benzamide [extracellular] <=> Benzamide [periplasm]
Subsystem: Transport, extracellular

1. isochorismatase, EC 3.3.2.1
   H2O + Isochorismate => 2,3-Dihydro-2,3-dihydroxybenzoate + Pyruvate  (cytoplasm)
   Genes: ERR2221372.contigs.RAST.CDS.993 or ERR2221372.contigs.RAST.CDS.1461
2. 2,3-dihydro-2,3-dihydroxybenzoate dehydrogenase, EC 1.3.1.28
   2,3-Dihydro-2,3-dihydroxybenzoate + NAD+ <=> 2,3-Dihydroxybenzoate + H+ + NADH  (cytoplasm)
   Genes: ERR2221372.contigs.RAST.CDS.992
Subsystem: Biosynthesis of siderophore group nonribosomal peptides

1. Glucose-1-Phosphate Thymidylyltransferase, EC 2.7.7.24
   dTTP + D-Glucose 1-phosphate + H+ => dTDP-glucose(2-) + Diphosphate  (cytoplasm)
   Genes: ERR2221372.contigs.RAST.CDS.248
2. DTDPglucose 4, 6-Dehydratase, EC 4.2.1.46
   dTDP-glucose(2-) => dTDP-4-dehydro-6-deoxy-alpha-D-glucose(2-) + H2O  (cytoplasm)
   Genes: ERR2221372.contigs.RAST.CDS.247 or ERR2221372.contigs.RAST.CDS.13
Subsystem: Nucleotide sugar metabolism

1. glutamyl-tRNA reductase, EC 1.2.1.70
   L-Glutamyl-tRNA(Glu) + H+ + NADPH => L-Glutamate 1-semialdehyde + NADP+ + tRNA (Glu)  (cytoplasm)
   Genes: ERR2221372.contigs.RAST.CDS.4406
2. Glutamyl-tRNA synthetase, EC 6.1.1.17
   ATP + L-glutamate + tRNA (Glu) => AMP + L-Glutamyl-tRNA(Glu) + Diphosphate  (cytoplasm)
   Genes: ERR2221372.contigs.RAST.CDS.3486
Subsystem: tRNA Charging

1. Carboxylic Acid Dissociation, EC 4.2.1.1
   CO2 + H2O <=> H+ + Bicarbonate  (cytoplasm)
   Genes: ERR2221372.contigs.RAST.CDS.4630 or ERR2221372.contigs.RAST.CDS.2710 or ERR2221372.contigs.RAST.CDS.1057
2. Peroxidase (Multiple Substrates), EC 1.11.1.21, 1.11.1.6, 1.11.1.7
   Hydrogen peroxide + methanol => formaldehyde + 2 H2O  (cytoplasm)
Subsystem: Miscellaneous

1. Isopentenyl-Diphosphate D-Isomerase, EC 5.3.3.2
   Isopentenyl diphosphate <=> Dimethylallyl diphosphate  (cytoplasm)
   Genes: ERR2221372.contigs.RAST.CDS.2226
Subsystem: Squalene and cholesterol synthesis

1. nitric oxide dioxygenase, EC 1.14.12.17
   NADH + 2 Nitric oxide + 2 O2 => H+ + NAD+ + 2 Nitrate  (cytoplasm)
   Genes: ERR2221372.contigs.RAST.CDS.3016
2. nitric oxide dioxygenase, EC 1.14.12.17
   NADPH + 2 Nitric oxide + 2 O2 => H+ + NADP+ + 2 Nitrate  (cytoplasm)
   Genes: ERR2221372.contigs.RAST.CDS.3016
Subsystem: Nitrogen metabolism

1. phosphonoacetaldehyde hydrolase, EC 3.11.1.1
   H2O + Phosphonoacetaldehyde => Acetaldehyde + phosphate  (cytoplasm)
   Genes: ERR2221372.contigs.RAST.CDS.397
Subsystem: Aminophosphonate metabolism

1. Inorganic Diphosphatase, EC 3.6.1.1
   H2O + Diphosphate => H+ + 2 phosphate  (cytoplasm)
   Genes: ERR2221372.contigs.RAST.CDS.1123 or ERR2221372.contigs.RAST.CDS.4802
Subsystem: Oxidative phosphorylation

1. RE1944, EC 2.3.1.65
   ATP + Lipoate <=> lipoyl-AMP(1-) + Diphosphate  (cytoplasm)
   Genes: ERR2221372.contigs.RAST.CDS.2865 or ERR2221372.contigs.RAST.CDS.4147 or ERR2221372.contigs.RAST.CDS.2864
Subsystem: Lipoate metabolism

1. Selenophosphate Synthase, EC 2.7.9.3
   ATP + H2O + Selenide => AMP + phosphate + Selenophosphate  (cytoplasm)
   Genes: ERR2221372.contigs.RAST.CDS.3400
Subsystem: Selenoamino acid metabolism